L-aspartate degradation I

Organism: Zea mays Ms71
Source: MaizeGDB_E2P2_Ms71 E2P2 pathway table (computationally predicted pathway/genome database)

Reactions in order:
1. L-aspartate + 2-oxoglutarate <=> oxaloacetate + L-glutamate (EC 2.6.1.1; ASPAMINOTRANS-RXN)
   enzyme: aspartate transaminase, encoded by Zm00035ab150780, Zm00035ab157350, Zm00035ab247350, Zm00035ab268050, Zm00035ab361960

Genes (5): Zm00035ab150780, Zm00035ab157350, Zm00035ab247350, Zm00035ab268050, Zm00035ab361960

Identifier: ASPARTATE-DEG1-PWY
Pathway class: L-aspartate Degradation
Evidence in the reference record: computational

Summary (from the reference record of this pathway):
In prokaryotes and eukaryotes the four-carbon amino acid aspartate is converted to the corresponding keto acid oxaloacetate by transamination using α-ketoglutarate as acceptor of the amino group. This reversible reaction also biosynthesizes aspartate (see pathway L-aspartate biosynthesis). Oxaloacetate is a tricarboxylic acid (TCA) cycle intermediate, as shown in the pathway link. Oxaloacetate can also be converted by phosphoenolpyruvate carboxykinase to phosphoenolpyruvate for use in gluconeogenesis (see pathway gluconeogenesis I). Aspartate is therefore a link between amino acid and carbohydrate metabolism. In addition, aspartate is a precursor for the biosynthesis of many other compounds including lysine, threonine, methionine and NAD+ (see aspartate superpathway and L-aspartate biosynthesis).

There are also several other routes for aspartate degradation. In mammals and most land vertebrates, aspartate can be degraded by entering the urea cycle at the point of citrulline, and is ultimately converted to fumarate (see pathway urea cycle). In another eukaryotic route, aspartate is degraded to malate as part of the reversible malate-aspartate shuttle found in liver, heart and kidney. This is one of several shuttle mechanisms used to transfer electrons from cytosolic NADH produced by glycolysis into the mitochondrion, because NADH itself cannot cross the inner mitochondrial membrane (see pathway L-aspartate degradation II). In prokaryotes, aspartate can be degraded to fumarate by aspartate ammonia-lyase (see pathway L-glutamate degradation II). [Voet04] [Gottschalk86] [Salway04a]
